Lysine biosynthesis in Cyanidioschyzon merolae strain 10D
Subsystem of Path2Models BMID000000141432, a genome-scale metabolic model of Cyanidioschyzon merolae strain 10D. It holds 11 reactions and 9 genes.
The model assigns no subsystems; reactions are grouped by the KEGG pathway of their KEGG reaction, so a group may be only a fragment of its pathway. Arrows are two-way because the pipeline did not curate directions.

- ATP + L-aspartate(1-) <=> 4-phosphonato-L-aspartic acid(2-) + ADP in the intracellular. ATP:L-aspartate 4-phosphotransferase (EC 2.7.2.4), encoded by CYME_CMJ016C [CMJ016C] or CYME_CMN129C [CMN129C].
- H(+) + 4-phosphonato-L-aspartic acid(2-) + NADPH <=> L-aspartate 4-semialdehyde + NADP(+) + phosphate in the intracellular. L-Aspartate-4-semialdehyde:NADP+ oxidoreductase (phosphorylating) (EC 1.2.1.11), encoded by CYME_CMG123C [CMG123C].
- H(+) + NADH(2-) + L-aspartate 4-semialdehyde <=> L-homoserine zwitterion + NAD(+) in the intracellular. L-Homoserine:NAD+ oxidoreductase (EC 1.1.1.3), encoded by CYME_CMN129C [CMN129C].
- H(+) + L-aspartate 4-semialdehyde + NADPH <=> L-homoserine zwitterion + NADP(+) in the intracellular. L-homoserine:NADP+ oxidoreductase (EC 1.1.1.3), encoded by CYME_CMN129C [CMN129C].
- H(+) + NADPH + (S)-2,3-dihydrodipicolinate <=> (S)-2,3,4,5-tetrahydrodipicolinate(2-) + NADP(+) in the intracellular. 2,3,4,5-Tetrahydrodipicolinate:NADP+ oxidoreductase (EC 1.3.1.26), encoded by CYME_CMN258C [CMN258C].
- H(+) + H2O + (S)-2,3,4,5-tetrahydrodipicolinate(2-) + L-glutamate <=> 2-oxoglutarate + (2S,6S)-2,6-diaminopimelic acid dizwitterion in the intracellular. LL-2,6-diaminoheptanedioate:2-oxoglutarate aminotransferase (EC 2.6.1.83), encoded by CMN323C.
- (2S,6S)-2,6-diaminopimelic acid dizwitterion <=> meso-2,6-diaminopimelic acid dizwitterion in the intracellular. LL-2,6-Diaminoheptanedioate 2-epimerase (EC 5.1.1.7), encoded by CYME_CMQ230C [CMQ230C].
- H(+) + meso-2,6-diaminopimelic acid dizwitterion <=> CO(2) + L-lysinium(1+) in the intracellular. meso-2,6-diaminoheptanedioate carboxy-lyase (L-lysine-forming) (EC 4.1.1.20), encoded by CYME_CMI221C [CMI221C].
- H(+) + NADH(2-) + (S)-2,3-dihydrodipicolinate <=> (S)-2,3,4,5-tetrahydrodipicolinate(2-) + NAD(+) in the intracellular. 2,3,4,5-Tetrahydrodipicolinate:NAD+ oxidoreductase (EC 1.3.1.26), encoded by CYME_CMN258C [CMN258C].
- pyruvate + L-aspartate 4-semialdehyde <=> H(+) + H2O + (4S)-4-hydroxy-2,3,4,5-tetrahydro-(2S)-dipicolinate in the intracellular. L-aspartate-4-semialdehyde hydro-lyase [adding pyruvate and cyclizing; (2S,4S)-4-hydroxy-2,3,4,5-tetrahydrodipicolinate-forming] (EC 4.3.3.-, 4.3.3.7), encoded by CYME_CME179C [CME179C].
- H2O + but-1-ene-1,2,4-tricarboxylate <=> (2R)-homocitrate in the intracellular. 2-Hydroxybutane-1,2,4-tricarboxylate hydro-lyase (EC 4.2.1.114, 4.2.1.36, 4.2.1.79), encoded by CYME_CMT561C [CMT561C].

Genes: CYME_CMJ016C, CYME_CMN129C, CYME_CMG123C, CMN323C, CYME_CME179C, CYME_CMN258C, CYME_CMQ230C, CYME_CMI221C, CYME_CMT561C